Ether lipid metabolism - Desmodus rotundus (common vampire bat)
KEGG pathway dro00565
Organism: Desmodus rotundus (common vampire bat) (Eukaryotes > Animals > Mammals > Chiroptera)
Projected from a reference pathway through KEGG orthologs, so not all of it need apply to this organism.
Class: Metabolism > Lipid metabolism

Sulfoglycolipids biosynthesis, ceramide/1-alkyl-2-acylglycerol => sulfatide/seminolipid (module M00067, complete in this genome):
1) N-Acylsphingosine => Galactosylceramide. UDP-alpha-D-galactose + N-Acylsphingosine <=> UDP + Galactosylceramide (R01500, EC 2.4.1.47). Catalysed by ceramide galactosyltransferase: UGT8 (112312608).
2) Galactosylceramide => Sulfatide. 3'-Phosphoadenylyl sulfate + Galactosylceramide <=> Adenosine 3',5'-bisphosphate + Sulfatide (R04017, EC 2.8.2.11). Catalysed by galactosylceramide sulfotransferase: GAL3ST1 (112310889).
3) New starting compound: 1-Alkyl-2-acylglycerol => Galactosyl-1-alkyl-2-acylglycerol. 1-Alkyl-2-acylglycerol + UDP-alpha-D-galactose <=> Galactosyl-1-alkyl-2-acylglycerol + UDP (R10804, EC 2.4.1.47). Catalysed by ceramide galactosyltransferase: UGT8.
4) Galactosyl-1-alkyl-2-acylglycerol => Seminolipid. 3'-Phosphoadenylyl sulfate + Galactosyl-1-alkyl-2-acylglycerol <=> Adenosine 3',5'-bisphosphate + Seminolipid (R10805, EC 2.8.2.11). Catalysed by galactosylceramide sulfotransferase: GAL3ST1.

Further reactions:
  1-(1-Alkenyl)-sn-glycero-3-phosphocholine => sn-Glycero-3-phosphocholine. 1-(1-Alkenyl)-sn-glycero-3-phosphocholine + H2O <=> Aldehyde + sn-Glycero-3-phosphocholine (R02745, EC 3.3.2.2). Catalysed by alkenylglycerophosphocholine hydrolase: TMEM86A (112303348), TMEM86B (112313458).
  sn-Glycero-3-phosphoethanolamine => 1-(1-Alkenyl)-sn-glycero-3-phosphoethanolamine. 1-(1-Alkenyl)-sn-glycero-3-phosphoethanolamine + H2O <=> Aldehyde + sn-Glycero-3-phosphoethanolamine (R03415, EC 3.3.2.2). Catalysed by alkenylglycerophosphocholine hydrolase: TMEM86A, TMEM86B.
  1-(1-Alkenyl)-sn-glycero-3-phosphoethanolamine => O-1-Alk-1-enyl-2-acyl-sn-glycero-3-phosphoethanolamine. Acyl-CoA + 1-(1-Alkenyl)-sn-glycero-3-phosphoethanolamine <=> CoA + O-1-Alk-1-enyl-2-acyl-sn-glycero-3-phosphoethanolamine (R04413, EC 2.3.1.121). Catalysed by lysophospholipid acyltransferase: LPCAT4 (112311333).
  O-1-Alk-1-enyl-2-acyl-sn-glycero-3-phosphoethanolamine => 1-(1-Alkenyl)-sn-glycero-3-phosphoethanolamine. O-1-Alk-1-enyl-2-acyl-sn-glycero-3-phosphoethanolamine + H2O <=> 1-(1-Alkenyl)-sn-glycero-3-phosphoethanolamine + Carboxylate (R07379, EC 3.1.1.4). Catalysed by secretory phospholipase A2: PLA2G2F (112298992), PLA2G2C (112298993), PLA2G2D (112299008), PLA2G2A (112299171), PLA2G5 (112299415), PLA2G2E (112299660), PLA2G12B (112305294), PLA2G1B (112310342), PLA2G3 (112310516), 112314788, PLA2G12A (112321412); phospholipase B1, membrane-associated: PLB1 (112298034); cytosolic phospholipase A2: PLA2G4A (112296687), PLA2G4D (112311060), PLA2G4E (112311538), PLA2G4F (112311539); calcium-independent phospholipase A2: PLA2G6 (112321643); HRAS-like suppressor 3: 112317074, 112317257.
  1-(1-Alkenyl)-sn-glycero-3-phosphoethanolamine => 1-(1-Alkenyl)-sn-glycerol. 1-(1-Alkenyl)-sn-glycero-3-phosphoethanolamine + H2O <=> 1-(1-Alkenyl)-sn-glycerol + Ethanolamine phosphate (R07380, EC 3.1.4.-). Catalysed by ectonucleotide pyrophosphatase/phosphodiesterase family member 6: ENPP6 (112306794).
  1-(1-Alkenyl)-sn-glycero-3-phosphoethanolamine => 1-(1-Alkenyl)-sn-glycero-3-phosphate. 1-(1-Alkenyl)-sn-glycero-3-phosphoethanolamine + H2O <=> 1-(1-Alkenyl)-sn-glycero-3-phosphate + Ethanolamine (R07388, EC 3.1.4.39). Catalysed by ectonucleotide pyrophosphatase/phosphodiesterase family member 2: ENPP2 (112315376); lysophospholipase D: GDPD3 (112304800), GDPD1 (112316308).
  O-1-Alk-1-enyl-2-acyl-sn-glycero-3-phosphoethanolamine <=> 1-Alkenyl-2-acylglycerol. O-1-Alk-1-enyl-2-acyl-sn-glycero-3-phosphoethanolamine + CMP <=> 1-Alkenyl-2-acylglycerol + CDP-ethanolamine (R07384, EC 2.7.8.1). Catalysed by ethanolaminephosphotransferase: SELENOI (112297766); choline/ethanolamine phosphotransferase: CEPT1 (112313540).
  O-1-Alk-1-enyl-2-acyl-sn-glycero-3-phosphoethanolamine => 2-Acyl-1-(1-alkenyl)-sn-glycero-3-phosphate. O-1-Alk-1-enyl-2-acyl-sn-glycero-3-phosphoethanolamine + H2O <=> 2-Acyl-1-(1-alkenyl)-sn-glycero-3-phosphate + Ethanolamine (R07385, EC 3.1.4.4). Catalysed by phospholipase D1/2: PLD1 (112307458), PLD2 (112308502); phospholipase D3/4: PLD4 (112311658), PLD3 (112320077).
  1-Alkyl-2-acetyl-sn-glycerol => 2-Acetyl-1-alkyl-sn-glycero-3-phosphocholine. CDP-choline + 1-Alkyl-2-acetyl-sn-glycerol <=> CMP + 2-Acetyl-1-alkyl-sn-glycero-3-phosphocholine (R04321, EC 2.7.8.2). Catalysed by diacylglycerol cholinephosphotransferase: CHPT1 (112321764); choline/ethanolamine phosphotransferase: CEPT1.
  2-Acetyl-1-alkyl-sn-glycero-3-phosphocholine => 1-Organyl-2-lyso-sn-glycero-3-phosphocholine. 2-Acetyl-1-alkyl-sn-glycero-3-phosphocholine + H2O <=> 1-Organyl-2-lyso-sn-glycero-3-phosphocholine + Acetate (R04452, EC 3.1.1.47). Catalysed by platelet-activating factor acetylhydrolase: PAFAH2 (112299235), PLA2G7 (112302248); platelet-activating factor acetylhydrolase IB subunit alpha: PAFAH1B1 (112308934); platelet-activating factor acetylhydrolase IB subunit beta/gamma: PAFAH1B2 (112314286), PAFAH1B3 (112320099).
  1-Organyl-2-lyso-sn-glycero-3-phosphocholine => 2-Acetyl-1-alkyl-sn-glycero-3-phosphocholine. Acetyl-CoA + 1-Organyl-2-lyso-sn-glycero-3-phosphocholine <=> CoA + 2-Acetyl-1-alkyl-sn-glycero-3-phosphocholine (R03437, EC 2.3.1.67). Catalysed by lysophosphatidylcholine acyltransferase / lyso-PAF acetyltransferase: LPCAT2 (112296674), LPCAT1 (112321152); lysophospholipid acyltransferase: LPCAT4.
  1-Organyl-2-lyso-sn-glycero-3-phosphocholine => 1-Radyl-2-acyl-sn-glycero-3-phosphocholine. Acyl-CoA + 1-Organyl-2-lyso-sn-glycero-3-phosphocholine <=> CoA + 1-Radyl-2-acyl-sn-glycero-3-phosphocholine (R03438, EC 2.3.1.23). Catalysed by lysophosphatidylcholine acyltransferase / lyso-PAF acetyltransferase: LPCAT2, LPCAT1.
  1-Radyl-2-acyl-sn-glycero-3-phosphocholine => 1-Organyl-2-lyso-sn-glycero-3-phosphocholine. 1-Radyl-2-acyl-sn-glycero-3-phosphocholine + H2O <=> 1-Organyl-2-lyso-sn-glycero-3-phosphocholine + Carboxylate (R07387, EC 3.1.1.4). Catalysed by secretory phospholipase A2: PLA2G2F, PLA2G2C, PLA2G2D, PLA2G2A, PLA2G5, PLA2G2E, PLA2G12B, PLA2G1B, PLA2G3, 112314788, PLA2G12A; phospholipase B1, membrane-associated: PLB1; cytosolic phospholipase A2: PLA2G4A, PLA2G4D, PLA2G4E, PLA2G4F; calcium-independent phospholipase A2: PLA2G6; HRAS-like suppressor 3: 112317074, 112317257.
  2-Acyl-1-alkyl-sn-glycero-3-phosphate => 1-Alkyl-2-acylglycerol. 2-Acyl-1-alkyl-sn-glycero-3-phosphate + H2O <=> 1-Alkyl-2-acylglycerol + Orthophosphate (R04162, EC 3.1.3.4). Catalysed by phospholipid phosphatase: 112312254, PLPP2 (112312406), PLPP3 (112314639), PLPP1 (112315303).
  1-Alkyl-2-acylglycerol => 1-Alkyl-2-acylglycerophosphoethanolamine. CDP-ethanolamine + 1-Alkyl-2-acylglycerol <=> CMP + 1-Alkyl-2-acylglycerophosphoethanolamine (R06364, EC 2.7.8.1). Catalysed by ethanolaminephosphotransferase: SELENOI; choline/ethanolamine phosphotransferase: CEPT1.
  1-Alkyl-2-acylglycerophosphoethanolamine => O-1-Alk-1-enyl-2-acyl-sn-glycero-3-phosphoethanolamine. 1-Alkyl-2-acylglycerophosphoethanolamine + 2 Ferrocytochrome b5 + Oxygen + 2 H+ <=> O-1-Alk-1-enyl-2-acyl-sn-glycero-3-phosphoethanolamine + 2 Ferricytochrome b5 + 2 H2O (R04571, EC 1.14.19.77). Catalysed by plasmanylethanolamine desaturase: PEDS1 (112303773).
  1-Alkyl-2-acylglycerol => 1-Radyl-2-acyl-sn-glycero-3-phosphocholine. 1-Alkyl-2-acylglycerol + CDP-choline <=> 1-Radyl-2-acyl-sn-glycero-3-phosphocholine + CMP (R07389, EC 2.7.8.2). Catalysed by diacylglycerol cholinephosphotransferase: CHPT1; choline/ethanolamine phosphotransferase: CEPT1.
  Acylglycerone phosphate => O-Alkylglycerone phosphate. Acylglycerone phosphate + Long-chain alcohol <=> O-Alkylglycerone phosphate + Long-chain acid anion (R04311, EC 2.5.1.26). Catalysed by alkyldihydroxyacetonephosphate synthase: AGPS (112305714).

Modules complete in this genome:
  Sulfoglycolipids biosynthesis, ceramide/1-alkyl-2-acylglycerol => sulfatide/seminolipid (M00067)
